Organism: Acer truncatum
Source: MapMan bin assignment (PLAZA 5.0)

Polypeptide (10):
Atru.chr2.2027, Atru.chr2.2039, Atru.chr2.2073, Atru.chr2.2076, Atru.chr2.2081, Atru.chr2.2085, Atru.chr2.2092, Atru.chr2.2097, Atru.chr4.1364, Atru.chr5.2532

Receptor (2):
Atru.chr13.923, Atru.chr5.2144

MapMan bin: Phytohormone action > signalling peptides > NCRP (non-cysteine-rich-peptide) category > PIP/PIPL-peptide activity
Identifier: 11.10.1.1
Parent bin: Phytohormone action > signalling peptides > NCRP (non-cysteine-rich-peptide) category
Child terms with annotated genes: Phytohormone action > signalling peptides > NCRP (non-cysteine-rich-peptide) category > PIP/PIPL-peptide activity > PIP/PIPL-precursor polypeptide (10); Phytohormone action > signalling peptides > NCRP (non-cysteine-rich-peptide) category > PIP/PIPL-peptide activity > PIP/PIPL peptide receptor (RLK7) (2)
